MapMan bin: Protein biosynthesis > ribosome biogenesis > large ribosomal subunit (LSU) > LSU proteome > component RPL29
Species: Solanum tuberosum
Database: MapMan bin assignment (PLAZA 5.0)
Identifier: 17.1.2.1.30
Parent bin: Protein biosynthesis > ribosome biogenesis > large ribosomal subunit (LSU) > LSU proteome

Genes assigned to this bin (1):
- LOC102581332 (60S ribosomal protein L29-2-like)
